# Enzyme classification > EC_1 oxidoreductases > EC_1 > 3 oxidoreductase acting on CH-CH group of donor

Organism: Arabidopsis thaliana
Source: MapMan bin assignment (Mercator4 X4, Ensembl Plants 39)

Genes assigned to this bin (29):
AER, AT1G09400, AT1G17990, AT1G18020, AT1G19540, AT1G26320, AT1G65560, AT1G72590, AT1G75290, AT1G75300, AT2G16530, AT3G03080, AT3G45770, AT3G59845, AT4G21580, AT4G34540, AT5G16010, AT5G16960, AT5G16980, AT5G17000, AT5G37940, AT5G37980, AT5G38000, AT5G61510, HEMG2,
NQR, OPR1, PRR1, PRR2

Identifier: 50.1.3
Parent bin: Enzyme classification > EC_1 oxidoreductases
